N(7)-methylguanine-tRNA biosynthesis in Paenibacillus sabinae T27

Class: tRNA modification. Proteins placed by automatic annotation (unreviewed entries).

Member: tRNA (guanine(46)-N(7))-methyltransferase (EC 2.1.1.33). Genes: trmB (PSAB_06550, X4ZX18)
  guanosine(46) in tRNA + S-adenosyl-L-methionine = N(7)-methylguanosine(46) in tRNA + S-adenosyl-L-homocysteine [RHEA:42708]
